# Hormone signaling - Globicephala melas (long-finned pilot whale)
KEGG pathway gmf04081
Organism: Globicephala melas (long-finned pilot whale) (Eukaryotes > Animals > Mammals > Artiodactyla)
The steps and any description are KEGG's general ones. This genome's genes are matched to them by orthology.
Class: Environmental Information Processing > Signaling molecules and interaction

[Interactions and regulation (reference wiring, genes placed by orthology)]
TRH activates TRHR.
TRHR activates GNAQ group (GNAQ, GNA11, GNB1, GNB2, GNB4, GNB5, GNG3, GNG4, GNG5, GNG7, GNG8, GNG10, GNG12, GNG14, GNG13, GNGT2, 115853693 [GNG11], 115853512 [GNGT1]).
GNAQ group activates PLCB3 group (PLCB3, PLCB2, PLCB4, PLCB1).
NPPA activates NPR1 and NPR3.
NPR1 activates 3',5'-Cyclic GMP.
3',5'-Cyclic GMP activates PRKG1/PRKG2.
NPR3 activates GNAI1 group (GNAI1, GNAI2, GNAI3, GNAO1, GNB1, GNB2, GNB4, GNB5, GNG3, GNG4, GNG5, GNG7, GNG8, GNG10, GNG12, GNG14, GNG13, GNGT2, 115853693 [GNG11], 115853512 [GNGT1]).
GNAI1 group inhibits ADCY1 group (ADCY1, ADCY2, ADCY3, ADCY4, ADCY5, ADCY6, ADCY7, ADCY8, ADCY9).
ADCY1 group activates 3',5'-Cyclic AMP.
3',5'-Cyclic AMP activates PRKACB/PRKACA.
Urodilatin activates NPR3 and NPR1.
GHRH activates GHRHR.
GHRHR activates GNAS group (GNAS, GNB1, GNB2, GNB4, GNB5, GNG3, GNG4, GNG5, GNG7, GNG8, GNG10, GNG12, GNG14, GNG13, GNGT2, 138842343 [GNAS], 115853693 [GNG11], 115853512 [GNGT1]).
GNAS group activates ADCY1 group.
SST activates SSTR2 group (SSTR2, SSTR3, SSTR4, SSTR5).
SSTR2 group activates GNAI1 group.
GNRH1/115847548 [GNRH] activates GNRHR.
GNRHR activates GNAQ group and GNAS group.
CRH/UCN activates CRHR2.
CRHR2 activates GNAQ group, GNAI1 group and GNAS group.
NPPB activates NPR1 and NPR3.
NPPC activates NPR2 and NPR3.
NPR2 activates 3',5'-Cyclic GMP.
L-Noradrenaline/L-Adrenaline activates ADRA1A/ADRA1B/ADRA1D, ADRA2A/ADRA2B/ADRA2C and ADRB1/ADRB2/ADRB3.
ADRB1/ADRB2/ADRB3 activates GNAS group and GNAI1 group.
ADRA2A/ADRA2B/ADRA2C activates GNAI1 group.
ADRA1A/ADRA1B/ADRA1D activates GNAQ group.
HCRT activates HCRTR1/HCRTR2.
HCRTR1/HCRTR2 activates GNAQ group and GNAS group.
PRLH activates PRLHR.
PRLHR activates GNAQ group and GNAI1 group.
AGT activates AGTR1 and AGTR2.
AGTR2 activates GNAI1 group.
GNAI1 group activates NOS1.
AGTR1 activates GNAQ group.
HAMP inhibits SLC40A1.
Dopamine activates DRD1/DRD5, DRD2/DRD3/DRD4 and the complex of DRD1 + DRD2.
DRD2/DRD3/DRD4 activates GNAI1 group.
DRD1/DRD5 activates GNAS group.
DRD1 activates GNAQ group.
DRD1 binds DRD2.
OXT activates OXTR.
OXTR activates GNAQ group.
AVP activates AVPR1A/AVPR1B and AVPR2.
AVPR2 activates GNAQ group.
AVPR1A/AVPR1B activates GNAS group.
MCHR1/MCHR2 activates GNAQ group and GNAI1 group.
IGF1/IGF2 activates IGF1R.
IGF1R activates IRS1 group (IRS1, IRS2, IRS4, 115846768 [IRS3]).
IRS1 group activates PIK3CA group (PIK3CA, PIK3CB, PIK3CD, PIK3R1, PIK3R3, PIK3R2).
INS activates INSR.
INSR activates IRS1 group.
GCG activates GCGR.
GCGR activates GNAS group and GNAQ group.
PDYN activates OPRD1 group (OPRD1, OPRK1, OPRM1, OPRL1).
OPRD1 group activates GNAQ group and GNAI1 group.
TSHB/CGA activates TSHR.
TSHR activates GNAS group and GNAQ group.
115845417 [GH] activates GHR.
GHR activates 115863861 [JAK2].
115863861 [JAK2] activates 115843677 [STAT5A]/115843775 [STAT5B].
beta-Endorphin activates OPRD1 group.
GHRL activates GHSR.
GHSR activates GNAS group and GNAQ group.
CALCR activates GNAS group.
FSHB/CGA activates FSHR.
FSHR activates GNAS group.
3',5'-Cyclic AMP activates RAPGEF3/RAPGEF4.
LHB/CGA activates LHCGR.
LHCGR activates GNAS group and GNAQ group.
alpha-Melanotropin/beta-Melanotropin/gamma-Melanotropin activates MC2R/MC3R/MC4R.
MC2R/MC3R/MC4R activates GNAS group, GNAI1 group and GNAQ group.
Corticotropin activates MC2R/MC3R/MC4R.
GAST activates CCKBR.
CCKBR activates GNAQ group and GNA12 group (GNA12, GNA13, GNB1, GNB2, GNB4, GNB5, GNG3, GNG4, GNG5, GNG7, GNG8, GNG10, GNG12, GNG14, GNG13, GNGT2, 115853693 [GNG11], 115853512 [GNGT1]).
GNA12 group activates RHOA.
GUCA2A/GUCA2B activates GUCY2C.
GUCY2C activates 3',5'-Cyclic GMP.
CCK activates CCKAR/CCKBR.
CCKAR/CCKBR activates GNAQ group and GNA12 group.
GIP activates GIPR.
GIPR activates GNAS group.
PRL activates PRLR.
PRLR activates 115863861 [JAK2].
115863861 [JAK2] activates STAT3/115843677 [STAT5A]/115843775 [STAT5B].
Triiodothyronine activates THRB.
VIP activates VIPR1.
VIPR1 activates GNAS group, GNAI1 group and GNAQ group.
Glucagon-like peptide 1 activates GLP1R.
GLP1R activates GNAS group and GNAQ group.
Triiodothyronine activates ITGAV/ITGB3.
ITGAV/ITGB3 activates PLCB3 group and SRC.
Thyroxine activates ITGAV/ITGB3.
Calcitonin gene-related peptide 1/Calcitonin gene-related peptide 2 activates CALCR.
CALCR activates GNAI1 group and GNAQ group.
MLN activates MLNR.
AMH activates AMHR2.
AMHR2 activates SMAD1/SMAD5/SMAD9.
AMHR2 binds ACVR1/BMPR1A/BMPR1B.
SMAD1/SMAD5/SMAD9 activates SMAD4.
Estradiol-17beta activates ESR1/ESR2 and GPER1.
GPER1 activates GNAS group.
ESR1/ESR2 activates SRC.
SRC activates PIK3CA group.
PTH1R activates GNAQ group and GNAS group.
ADIPOQ activates ADIPOR2/ADIPOR1.
ADIPOR2/ADIPOR1 activates APPL1.
APPL1 activates STK11.
LEP activates LEPR.
LEPR activates 115863861 [JAK2].
THPO activates MPL.
MPL activates 115863861 [JAK2].

[Genes]
PIK3CA (115856680): (RefSeq) phosphatidylinositol 4,5-bisphosphate 3-kinase catalytic subunit alpha isoform [K00922; EC 2.7.1.153]
PIK3CB (115862047): (RefSeq) phosphatidylinositol 4,5-bisphosphate 3-kinase catalytic subunit beta isoform isoform X1 [K00922; EC 2.7.1.153]
PIK3CD (115864996): (RefSeq) phosphatidylinositol 4,5-bisphosphate 3-kinase catalytic subunit delta isoform isoform X1 [K00922; EC 2.7.1.153]
DIO1 (115860438): type I thyroxine 5'-deiodinase [K01562; EC 1.21.99.4]
PIK3R1 (115846155): (RefSeq) phosphatidylinositol 3-kinase regulatory subunit alpha isoform X1 [K02649]
PIK3R3 (115860360): (RefSeq) phosphatidylinositol 3-kinase regulatory subunit gamma isoform X1 [K02649]
PIK3R2 (115865378): (RefSeq) phosphatidylinositol 3-kinase regulatory subunit beta isoform X1 [K02649]
ADRA1A (115864922): adrenergic receptor alpha-1A [K04135]
ADRA1B (115844290): adrenergic receptor alpha-1B [K04136]
ADRA1D (115847571): adrenergic receptor alpha-1D [K04137]
ADRA2A (115844943): adrenergic receptor alpha-2A [K04138]
ADRA2B (115843167): adrenergic receptor alpha-2B [K04139]
ADRA2C (115863759): adrenergic receptor alpha-2C [K04140]
ADRB1 (115844945): adrenergic receptor beta-1 [K04141]
ADRB2 (115847475): adrenergic receptor beta-2 [K04142]
ADRB3 (115867790): adrenergic receptor beta-3 [K04143]
DRD1 (115838724): dopamine receptor D1 [K04144]
DRD2 (115842383): dopamine receptor D2 [K04145]
DRD3 (115842176): dopamine receptor D3 [K04146]
DRD4 (115849561): dopamine receptor D4 [K04147]
AGTR1 (115862122): (RefSeq) type-1 angiotensin II receptor [K04166]
AGTR2 (115847652): angiotensin II receptor type 2 [K04167]
CCKAR (115839924): cholecystokinin A receptor [K04194]
CCKBR (115839505): cholecystokinin B receptor [K04195]
MC2R (115841993): melanocortin 2 receptor [K04200]
MC3R (115843193): melanocortin 3 receptor [K04201]
MC4R (115859380): melanocortin 4 receptor [K04202]
OPRD1 (115857971): delta-type opioid receptor [K04213]
OPRK1 (115855068): kappa-type opioid receptor [K04214]
OPRM1 (115851314): mu-type opioid receptor [K04215]
OPRL1 (115844427): nociceptin receptor [K04216]
SSTR2 (115842778): somatostatin receptor 2 [K04218]
SSTR3 (115852839): somatostatin receptor 3 [K04219]
SSTR4 (115861643): somatostatin receptor 4 [K04220]
SSTR5 (115861631): somatostatin receptor 5 [K04221]
AVPR1A (115858735): arginine vasopressin receptor 1A [K04226]
AVPR1B (115861870): arginine vasopressin receptor 1B [K04227]
AVPR2 (115849318): arginine vasopressin receptor 2 [K04228]
OXTR (115844081): oxytocin receptor [K04229]
HCRTR1 (115861117): hypocretin (orexin) receptor 1 [K04238]
HCRTR2 (115844149): hypocretin (orexin) receptor 2 [K04239]
GPER1 (115848714): G-protein coupled estrogen receptor 1 [K04246]
FSHR (115854022): follicle stimulating hormone receptor [K04247]
LHCGR (115854023): lutropin-choriogonadotropic hormone receptor [K04248]
TSHR (115848202): thyrotropin receptor [K04249]
GNRHR (115865686): gonadotropin-releasing hormone receptor [K04280]
TRHR (115856667): thyrotropin-releasing hormone receptor [K04282]
GHSR (115856879): growth hormone secretagogue receptor [K04284]
PRLHR (115843414): prolactin releasing hormone receptor [K04314]
MCHR1 (115852762): melanin-concentrating hormone receptor 1 [K04320]
PRKACB (115858306): protein kinase A [K04345; EC 2.7.11.11]
PRKACA (115865255): protein kinase A [K04345; EC 2.7.11.11]
GNA12 (115847098): guanine nucleotide-binding protein subunit alpha-12 [K04346]
GNG12 (115858246): guanine nucleotide-binding protein G(I)/G(S)/G(O) subunit gamma-12 [K04347]
GNG14 (115865304): guanine nucleotide-binding protein G(I)/G(S)/G(O) subunit gamma-12 [K04347]
RAPGEF4 (115850118): (RefSeq) rap guanine nucleotide exchange factor 4 isoform X5 [K04351]
115863861: Janus kinase 2 [K04447; EC 2.7.10.2]
SMAD4 (115859257): mothers against decapentaplegic homolog 4 [K04501]
RHOA (115858857): (RefSeq) transforming protein RhoA [K04513]
INS (115840340): insulin [K04526]
INSR (115865114): insulin receptor [K04527; EC 2.7.10.1]
GNAO1 (115847844): guanine nucleotide-binding protein G(o) subunit alpha [K04534]
GNB1 (115865985): guanine nucleotide-binding protein G(I)/G(S)/G(T) subunit beta-1 [K04536]
GNB2 (115846800): guanine nucleotide-binding protein G(I)/G(S)/G(T) subunit beta-2 [K04537]
GNB4 (115856659): guanine nucleotide-binding protein subunit beta-4 [K04538]
GNB5 (115864751): guanine nucleotide-binding protein subunit beta-5 [K04539]
GNG3 (115840632): guanine nucleotide-binding protein G(I)/G(S)/G(O) subunit gamma-3 [K04540]
GNG4 (115843514): guanine nucleotide-binding protein G(I)/G(S)/G(O) subunit gamma-4 [K04541]
GNG5 (115858310): guanine nucleotide-binding protein G(I)/G(S)/G(O) subunit gamma-5 [K04542]
GNG7 (115846726): guanine nucleotide-binding protein G(I)/G(S)/G(O) subunit gamma-7 [K04543]
GNG8 (115862262): guanine nucleotide-binding protein G(I)/G(S)/G(O) subunit gamma-8 [K04544]
GNG10 (115854589): guanine nucleotide-binding protein G(I)/G(S)/G(O) subunit gamma-10 [K04545]
115853693: guanine nucleotide-binding protein G(I)/G(S)/G(O) subunit gamma-11 [K04546]
GNG13 (115861461): guanine nucleotide-binding protein G(I)/G(S)/G(O) subunit gamma-13 [K04547]
115853512: guanine nucleotide-binding protein G(T) subunit gamma-T1 [K04548]
GNGT2 (115843661): guanine nucleotide-binding protein G(I)/G(S)/G(O) subunit gamma-T2 [K04549]
CALCR (115853696): calcitonin receptor [K04576]
CRHR2 (115853799): corticotropin releasing hormone receptor 2 [K04579]
GIPR (115862550): gastric inhibitory polypeptide receptor [K04580]
GLP1R (115860733): glucagon-like peptide 1 receptor [K04581]
GCGR (115845367): glucagon receptor [K04583]
GHRHR (115853527): growth hormone releasing hormone receptor [K04584]
PTH1R (115846541): parathyroid hormone receptor 1 [K04585]
VIPR1 (115838952): vasoactive intestinal peptide receptor 1 [K04589]
GNAI1 (115840856): guanine nucleotide-binding protein G(i) subunit alpha [K04630]
GNAI2 (115858889): guanine nucleotide-binding protein G(i) subunit alpha [K04630]
GNAI3 (115859697): guanine nucleotide-binding protein G(i) subunit alpha [K04630]
GNAS (115844532): guanine nucleotide-binding protein G(s) subunit alpha [K04632]
138842343: guanine nucleotide-binding protein G(s) subunit alpha [K04632]
GNAQ (115863786): guanine nucleotide-binding protein G(q) subunit alpha [K04634]
GNA11 (115846684): guanine nucleotide-binding protein subunit alpha-11 [K04635]
GNA13 (115842753): guanine nucleotide-binding protein subunit alpha-13 [K04639]
AMH (115846711): anti-mullerian hormone [K04665]
AMHR2 (115858682): anti-mullerian hormone receptor type-2 [K04672; EC 2.7.11.30]
BMPR1A (115856464): bone morphogenetic protein receptor type-1A [K04673; EC 2.7.11.30]
ACVR1 (115851038): activin receptor type-1 isoform X2 [K04675; EC 2.7.11.30]
SMAD1 (115864451): mothers against decapentaplegic homolog 1 [K04676]
STAT3 (115843678): signal transducer and activator of transcription 3 [K04692]
MCHR2 (115867000): melanin-concentrating hormone receptor 2 [K05054]
LEPR (115858230): leptin receptor [K05062]
GHR (115866494): growth hormone receptor [K05080]
PRLR (115845608): prolactin receptor [K05081]
MPL (115858671): thrombopoietin receptor [K05082]
IGF1R (115861920): insulin-like growth factor 1 receptor [K05087; EC 2.7.10.1]
CCK (115846921): cholecystokinin [K05226]
POMC (115854014): proopiomelanocortin [K05228]
SST (115855617): somatostatin [K05237]
AVP (115847559): arginine vasopressin [K05242]
OXT (115847549): oxytocin-neurophysin 1 [K05243]
HCRT (115843607): hypocretin (orexin) neuropeptide [K05246]
FSHB (115857604): follitropin subunit beta [K05250]
TSHB (115859788): thyrotropin subunit beta [K05251]
115847548: gonadotropin-releasing hormone [K05252]
GNRH1 (115864989): gonadotropin-releasing hormone [K05252]
TRH (115844096): thyrotropin-releasing hormone [K05253]
GHRL (132598167): ghrelin [K05254]
CRH (115855061): corticotropin-releasing hormone [K05256]
GIP (115843811): gastric inhibitory polypeptide [K05258]
GCG (115851103): glucagon [K05259]
GHRH (115839210): growth hormone-releasing hormone [K05260]
VIP (115851168): vasoactive intestinal peptide [K05264]
MLN (115860583): motilin [K05265]
MLNR (115866642): motilin receptor [K05266]
PRLH (115852982): prolactin-releasing peptide [K05269]
LEP (115851591): leptin [K05424]
EPO (115846802): erythropoietin [K05437]
115845417: growth hormone [K05438]
PRL (115866025): prolactin [K05439]
IGF1 (115852931): insulin-like growth factor 1 [K05459]
SRC (115839255): (RefSeq) proto-oncogene tyrosine-protein kinase Src isoform X3 [K05704; EC 2.7.10.2]
DRD5 (115857355): dopamine receptor D5 [K05840]
PLCB3 (115840589): (RefSeq) 1-phosphatidylinositol 4,5-bisphosphate phosphodiesterase beta-3 [K05858; EC 3.1.4.11]
PLCB2 (115845249): (RefSeq) 1-phosphatidylinositol 4,5-bisphosphate phosphodiesterase beta-2 isoform X1 [K05858; EC 3.1.4.11]
PLCB4 (115861605): (RefSeq) 1-phosphatidylinositol 4,5-bisphosphate phosphodiesterase beta-4 isoform X1 [K05858; EC 3.1.4.11]
PLCB1 (115861608): (RefSeq) 1-phosphatidylinositol 4,5-bisphosphate phosphodiesterase beta-1 isoform X1 [K05858; EC 3.1.4.11]
ITGAV (115849174): (RefSeq) integrin alpha-V isoform X2 [K06487]
ITGB3 (115849108): (RefSeq) integrin beta-3 [K06493]
THPO (115856013): thrombopoietin [K06854]
IRS2 (115853363): insulin receptor substrate 2 [K07187]
ADIPOQ (115855711): adiponectin [K07296]
ADIPOR2 (115841099): adiponectin receptor [K07297]
ADIPOR1 (115845978): adiponectin receptor [K07297]
STK11 (115846641): serine/threonine-protein kinase 11 [K07298; EC 2.7.11.1]
PRKG1 (115857720): cGMP-dependent protein kinase 1 [K07376; EC 2.7.11.12]
RAPGEF3 (115841399): Rap guanine nucleotide exchange factor 3 [K08014]
ADCY1 (115860958): adenylate cyclase 1 [K08041; EC 4.6.1.1]
ADCY2 (115853197): adenylate cyclase 2 [K08042; EC 4.6.1.1]
ADCY3 (115854254): adenylate cyclase 3 [K08043; EC 4.6.1.1]
ADCY4 (115852165): adenylate cyclase 4 [K08044; EC 4.6.1.1]
ADCY5 (115854405): adenylate cyclase 5 [K08045; EC 4.6.1.1]
ADCY6 (115841380): adenylate cyclase 6 [K08046; EC 4.6.1.1]
ADCY7 (115840303): adenylate cyclase 7 [K08047; EC 4.6.1.1]
ADCY8 (115863242): adenylate cyclase 8 [K08048; EC 4.6.1.1]
ADCY9 (115848149): adenylate cyclase 9 [K08049; EC 4.6.1.1]
SLC16A10 (115866917): MFS transporter, MCT family, solute carrier family 16 (monocarboxylic acid transporters), member 10 [K08187]
THRB (115863446): thyroid hormone receptor beta [K08362]
LHB (115862182): lutropin subunit beta [K08521]
CGA (115854713): glycoprotein hormones alpha chain [K08522]
ESR1 (115851321): estrogen receptor alpha [K08550]
ESR2 (115852383): estrogen receptor beta [K08551]
APPL1 (115859008): (RefSeq) DCC-interacting protein 13-alpha isoform X1 [K08733]
SLCO1C1 (115844354): solute carrier organic anion transporter family, member 1C [K08747]
AGT (115843524): angiotensinogen [K09821]
115843677: signal transducer and activator of transcription 5A [K11223]
115843775: signal transducer and activator of transcription 5B [K11224]
GUCY2C (115844357): heat-stable enterotoxin receptor [K12320; EC 4.6.1.2]
NPR1 (115844775): atrial natriuretic peptide receptor 1 [K12323; EC 4.6.1.2]
NPR2 (115867835): atrial natriuretic peptide receptor 2 [K12324; EC 4.6.1.2]
NPR3 (115845576): atrial natriuretic peptide clearance receptor [K12325]
NPPA (115858123): natriuretic peptide A [K12334]
NPPB (115858113): natriuretic peptide B [K12335]
NPPC (115862170): natriuretic peptide C [K12336]
NOS1 (115855307): nitric-oxide synthase, brain [K13240; EC 1.14.13.39]
BMPR1B (115858081): bone morphogenetic protein receptor type-1B [K13578; EC 2.7.11.30]
GAST (115843557): gastrin [K13768]
IGF2 (115840382): (RefSeq) insulin-like growth factor II isoform X1 [K13769]
SLC40A1 (115847678): solute carrier family 40 (iron-regulated transporter), member 1 [K14685]
HEPH (115849819): hephaestin [K14735; EC 1.16.3.1]
HEPHL1 (115867489): hephaestin [K14735; EC 1.16.3.1]
PDYN (115839397): proenkephalin B (prodynorphin) [K15840]
IRS1 (115839880): insulin receptor substrate 1 [K16172]
SMAD5 (115860097): mothers against decapentaplegic homolog 5 [K16790]
SMAD9 (115866704): mothers against decapentaplegic homolog 9 [K16791]
115846768: insulin receptor substrate 3 [K17445]
IRS4 (115841607): insulin receptor substrate 4 [K17446]
DIO2 (115839766): type II thyroxine 5'-deiodinase [K17904; EC 1.21.99.4]
PRKG2 (115864427): cGMP-dependent protein kinase 2 [K19477; EC 2.7.11.12]
HAMP (115862662): hepcidin [K23106]
UCN (115854210): urocortin [K23142]
GUCA2A (115857882): guanylate cyclase activator 2 [K25556]
GUCA2B (115857885): guanylate cyclase activator 2 [K25556]
